EMBL GEMs Alkalitalea saponilacus SC BZ SP2: Valine, leucine, and isoleucine metabolism
Organism: Alkalitalea saponilacus SC BZ SP2
16 reactions and 15 genes.
The model file names no subsystems; reactions are grouped by the subsystem or pathway that their identifiers have in BiGG, VMH, KEGG or MetaCyc, so a group may be only a fragment of its pathway.

- H+ + 2 Pyruvate -> (S)-2-Acetolactate + CO2 in the cytosol. Acetolactate synthase (EC 2.2.1.6), encoded by (WP_079557547.1 and WP_079558837.1) or (WP_079558837.1 and WP_079558838.1).
- (R)-2,3-Dihydroxy-3-methylbutanoate + NADP+ <-> (S)-2-Acetolactate + H+ + NADPH in the cytosol. Ketol-acid reductoisomerase (2,3-dihydroxy-3-methylbutanoate) (EC 1.1.1.86), no gene assigned.
- (R)-2,3-Dihydroxy-3-methylbutanoate -> 3-Methyl-2-oxobutanoate + H2O in the cytosol. Dihydroxy-acid dehydratase (2,3-dihydroxy-3-methylbutanoate) (EC 4.2.1.9), encoded by WP_079556748.1 or WP_079558836.1.
- 3-Methyl-2-oxobutanoate + Acetyl-CoA + H2O -> 3-Carboxy-3-hydroxy-4-methylpentanoate + CoA + H+ in the cytosol. 2-isopropylmalate synthase (EC 2.3.3.13), encoded by WP_079558840.1 or WP_079558843.1.
- 2-Isopropylmaleate + H2O <-> 3-Carboxy-3-hydroxy-4-methylpentanoate in the cytosol. 2-isopropylmalate hydratase (EC 4.2.1.33), encoded by WP_079558841.1 or (WP_079558841.1 and WP_079558842.1).
- 2-Oxoglutarate + L-Valine <-> 3-Methyl-2-oxobutanoate + L-Glutamate in the cytosol. Valine transaminase (EC 2.6.1.6), encoded by WP_079556954.1 or WP_079557691.1 or WP_079558741.1.
- 2-Oxoglutarate + L-Isoleucine <-> (S)-3-Methyl-2-oxopentanoate + L-Glutamate in the cytosol. Isoleucine transaminase (EC 2.6.1.42), encoded by WP_079556954.1 or WP_079557691.1 or WP_079558741.1.
- 2-Oxoglutarate + L-Leucine <-> 4-Methyl-2-oxopentanoate + L-Glutamate in the cytosol. Leucine transaminase (EC 2.6.1.67), encoded by WP_079556954.1 or WP_079557691.1 or WP_079558741.1.
- 4-Methyl-2-oxopentanoate + L-Glutamate -> 2-Oxoglutarate + L-Leucine in the cytosol. Leucine transaminase (irreversible) (EC 2.6.1.67), encoded by WP_079557691.1.
- 3-Carboxy-2-hydroxy-4-methylpentanoate + NAD+ -> 3-Carboxy-4-methyl-2-oxopentanoate + H+ + NADH in the cytosol. 3-isopropylmalate dehydrogenase (EC 1.1.1.85), encoded by WP_079558844.1.
- 3-Carboxy-4-methyl-2-oxopentanoate + H+ -> 4-Methyl-2-oxopentanoate + CO2 in the cytosol. 2-Oxo-4-methyl-3-carboxypentanoate decarboxylation (EC 1.1.1.85), encoded by WP_079558844.1 (can also be spontaneous).
- 3-Carboxy-2-hydroxy-4-methylpentanoate <-> 2-Isopropylmaleate + H2O in the cytosol. 3-isopropylmalate dehydratase (EC 4.2.1.33), encoded by WP_079558841.1 or (WP_079558841.1 and WP_079558842.1).
- L-Threonine -> 2-Oxobutanoate + Ammonium in the cytosol. L-threonine deaminase (EC 4.3.1.19), encoded by WP_079556016.1 or WP_079558272.1.
- 2-Oxobutanoate + H+ + Pyruvate -> (S)-2-Aceto-2-hydroxybutanoate + CO2 in the cytosol. 2-aceto-2-hydroxybutanoate synthase (EC 2.2.1.6), encoded by (WP_079557547.1 and WP_079558837.1) or (WP_079558837.1 and WP_079558838.1).
- (S)-2-Aceto-2-hydroxybutanoate + H+ + NADPH <-> (R)-2,3-Dihydroxy-3-methylpentanoate + NADP+ in the cytosol. Ketol-acid reductoisomerase (2-Acetolactate) (EC 1.1.1.86), no gene assigned.
- (R)-2,3-Dihydroxy-3-methylpentanoate -> (S)-3-Methyl-2-oxopentanoate + H2O in the cytosol. Dihydroxy-acid dehydratase (2,3-dihydroxy-3-methylpentanoate) (EC 4.2.1.9), encoded by WP_079556748.1 or WP_079558836.1.